Phosphatidylcholine biosynthesis in Vespula germanica

Class: Phospholipid metabolism. Proteins placed by automatic annotation (unreviewed entries).

Other members. Genes: HZH68_007529 (A0A834K739)
